Organism: Herbinix luporum. Proteins placed by automatic annotation (unreviewed entries).

Sub-pathway: isopentenyl diphosphate from 1-deoxy-D-xylulose 5-phosphate
Step 1 of 6: 1-deoxy-D-xylulose-5-phosphate reductoisomerase (EC 1.1.1.267). Genes: dxr (SD1D_0885, A0A0K8J518)
  2-C-methyl-D-erythritol 4-phosphate + NADP(+) = 1-deoxy-D-xylulose 5-phosphate + NADPH + H(+) [RHEA:13717]
Step 2 of 6: 2-C-methyl-D-erythritol 4-phosphate cytidylyltransferase (EC 2.7.7.60). Genes: ispD (SD1D_2169, A0A0K8J8D7)
  2-C-methyl-D-erythritol 4-phosphate + CTP + H(+) = 4-CDP-2-C-methyl-D-erythritol + diphosphate [RHEA:13429]
Step 3 of 6: 4-(cytidine 5'-diphospho)-2-C-methyl-D-erythritol kinase (EC 2.7.1.148). Genes: ispE (SD1D_2339, A0A0K8J891)
  4-CDP-2-C-methyl-D-erythritol + ATP = 4-CDP-2-C-methyl-D-erythritol 2-phosphate + ADP + H(+) [RHEA:18437]
Step 4 of 6: 2-C-methyl-D-erythritol 2,4-cyclodiphosphate synthase (EC 4.6.1.12). Genes: ispF (SD1D_0576, A0A0K8J3R2)
  4-CDP-2-C-methyl-D-erythritol 2-phosphate = 2-C-methyl-D-erythritol 2,4-cyclic diphosphate + CMP [RHEA:23864]
Step 5 of 6: (E)-4-hydroxy-3-methylbut-2-enyl-diphosphate synthase (flavodoxin) (EC 1.17.7.3). Genes: ispG (SD1D_0887, A0A0K8J4N8)
  (2E)-4-hydroxy-3-methylbut-2-enyl diphosphate + oxidized [flavodoxin] + H2O + 2 H(+) = 2-C-methyl-D-erythritol 2,4-cyclic diphosphate + reduced [flavodoxin] [RHEA:43604]
Step 6 of 6: 4-hydroxy-3-methylbut-2-enyl diphosphate reductase (EC 1.17.7.4). Genes: ispH (SD1D_1100, A0A0K8J4S4)
  dimethylallyl diphosphate + 2 oxidized [2Fe-2S]-[ferredoxin] + H2O = (2E)-4-hydroxy-3-methylbut-2-enyl diphosphate + 2 reduced [2Fe-2S]-[ferredoxin] + 2 H(+) [RHEA:24825]
  isopentenyl diphosphate + 2 oxidized [2Fe-2S]-[ferredoxin] + H2O = (2E)-4-hydroxy-3-methylbut-2-enyl diphosphate + 2 reduced [2Fe-2S]-[ferredoxin] + 2 H(+) [RHEA:24488]

Pathway: isopentenyl diphosphate biosynthesis via DXP pathway (isoprenoid biosynthesis) in Herbinix luporum.
